Mismatch repair - Staphylococcus succinus
KEGG pathway ssuc03430
Organism: Staphylococcus succinus (Prokaryotes > Bacteria > Bacilli > Staphylococcus)
Projected from a reference pathway through KEGG orthologs, so not all of it need apply to this organism.
Only part of this genome's gene assignments is listed here.
Class: Genetic Information Processing > Replication and repair

DNA mismatch repair (MMR) is a highly conserved biological pathway that plays a key role in maintaining genomic stability. MMR corrects DNA mismatches generated during DNA replication, thereby preventing mutations from becoming permanent in dividing cells. MMR also suppresses homologous recombination and was recently shown to play a role in DNA damage signaling. Defects in MMR are associated with genome-wide instability, predisposition to certain types of cancer including HNPCC, resistance to certain chemotherapeutic agents, and abnormalities in meiosis and sterility in mammalian systems. The Escherichia coli MMR pathway has been extensively studied and is well characterized. In E. coli, the mismatch-activated MutS-MutL-ATP complex licenses MutH to incise the nearest unmethylated GATC sequence. UvrD and an exonuclease generate a gap. This gap is filled by pol III and DNA ligase. The GATC sites are then methylated by Dam. Several human MMR proteins have been identified based on their homology to E. coli MMR proteins. These include human homologs of MutS and MutL. Although E. coli MutS and MutL proteins are homodimers, human MutS and MutL homologs are heterodimers. The role of hemimethylated dGATC sites as a signal for strand discrimination is not conserved from E. coli to human. Human MMR is presumed to be nick-directed in vivo, and is thought to discriminate daughter and template strands using a strand-specific nick.

Genes
- ligA (ACSSAF_04575): DNA ligase (NAD+) [K01972; EC 6.5.1.2]
- dnaN (ACSSAF_00010): DNA polymerase III subunit beta [K02338; EC 2.7.7.7]
- dnaX (ACSSAF_12050): DNA polymerase III subunit gamma/tau [K02343; EC 2.7.7.7]
- mutS (ACSSAF_08090): DNA mismatch repair protein MutS [K03555]
- mutL (ACSSAF_08085): DNA mismatch repair protein MutL [K03572]
- xseA (ACSSAF_06875): exodeoxyribonuclease VII large subunit [K03601; EC 3.1.11.6]
- pcrA (ACSSAF_04570): ATP-dependent DNA helicase UvrD/PcrA/SRS2 [K03657; EC 5.6.2.4]
- recJ (ACSSAF_05985): single-stranded-DNA-specific exonuclease [K07462; EC 3.1.-.-]
